Type IVB secretion/DNA transfer system in Aquirufa nivalisilvae HME7025

Genome GCF_003143535.1 (Bacteroidota); 1 of 7 orthologous groups present.

- DotG, Type IVB secretion/DNA transfer system protein DotG/IcmE, contains pentapeptide repeats (COG1357): HME7025_RS00725 (WP_109321805.1, 188 aa)
Not found in this genome: DotC (COG6034), DotD (COG6035), DotE (COG6036), DotF (COG6037), DotH (COG6038), DotN (COG6039)
